Purine nucleoside salvage in Actinopolyspora saharensis

Class: Purine metabolism. Proteins placed by automatic annotation (unreviewed entries).

Member: purine-nucleoside phosphorylase (EC 2.4.2.1). Genes: SAMN04489718_2522 (A0A1H1EG56)
  a purine 2'-deoxy-D-ribonucleoside + phosphate = a purine nucleobase + 2-deoxy-alpha-D-ribose 1-phosphate [RHEA:36431]
